# RNA polymerase - Campylobacter subantarcticus LMG 24374
KEGG pathway csm03020
Organism: Campylobacter subantarcticus LMG 24374 (Prokaryotes > Bacteria > Campylobacterota > Campylobacter)
Projected from a reference pathway through KEGG orthologs, so not all of it need apply to this organism.
Class: Genetic Information Processing > Transcription

Genes
rpoB (CSUB8521_0481): DNA-directed RNA polymerase, beta subunit [K03043; EC 2.7.7.6]
rpoC (CSUB8521_0482): DNA-directed RNA polymerase, beta' subunit [K03046; EC 2.7.7.6]
rpoA (CSUB8521_0105): DNA-directed RNA polymerase, alpha subunit [K03040; EC 2.7.7.6]
rpoZ (CSUB8521_0653): DNA-directed RNA polymerase, omega subunit [K03060; EC 2.7.7.6]
